LOC106335559 targets
Brassica oleracea, PlantRegMap

Product: transcription factor DIVARICATA-like
Method: promoter motif matches that lie in conserved elements or pass the FunTFBS conservation filter

Targets with a functional binding site (FunTFBS) (60):
LOC106294036, LOC106294492, LOC106296821, LOC106299393, LOC106300373, LOC106300665, LOC106307354, LOC106307356, LOC106308757, LOC106309259, LOC106309541, LOC106310309, LOC106310924, LOC106311433, LOC106311530, LOC106312396, LOC106312617, LOC106313087, LOC106313131, LOC106313569, LOC106314925, LOC106315487, LOC106315724, LOC106315833, LOC106317758,
LOC106317825, LOC106317896, LOC106317948, LOC106318451, LOC106318563, LOC106318652, LOC106318653, LOC106319142, LOC106319953, LOC106320526, LOC106322489, LOC106323901, LOC106324195, LOC106324809, LOC106325660, LOC106325848, LOC106326705, LOC106326893, LOC106326922, LOC106327008, LOC106327604, LOC106328911, LOC106329394, LOC106332078, LOC106332144,
LOC106332464, LOC106334933, LOC106335426, LOC106336674, LOC106337501, LOC106341896, LOC106341899, LOC106342401, LOC106343296, LOC106344672

Targets with a motif in a conserved element (212):
TRNAR-CCG, LOC106344743, LOC106294344, LOC106319092, LOC106295174, LOC106339220, LOC106315812, LOC106315522, LOC106292503, LOC106309330, LOC106331102, LOC106322751, LOC106301787, LOC106342855, orf117a, LOC106341669, LOC106317982, LOC106309685, LOC106343125, LOC106317430, LOC106324351, LOC106316670, LOC106341842, LOC106306022, LOC106302234,
LOC106331441, LOC106296385, LOC106343663, LOC106294590, LOC106329084, LOC106326235, LOC106327355, LOC106307375, LOC106326674, LOC106312436, LOC106309354, LOC106340335, LOC106329146, LOC106327673, LOC106308055, LOC106294391, LOC106319192, LOC106341911, LOC106332904, LOC106313142, LOC106325511, LOC106294657, LOC106335515, LOC106314147, LOC106318639,
LOC106309551, LOC106308858, LOC106307621, LOC106342854, LOC106343938, LOC106320132, orf115d, orf108b, LOC106313104, LOC106335373, nad4L, LOC106328486, LOC106302182, LOC106303670, LOC106335307, LOC106303498, LOC106316263, LOC106295382, LOC106315488, LOC106319036, LOC106341321, LOC106318362, LOC106302737, LOC106312625, LOC106300674,
LOC106295774, LOC106300671, LOC106292994, LOC106306095, LOC106305220, LOC106328732, LOC106316818, LOC106307639, LOC106311590, LOC106305415, LOC106311012, LOC106343563, LOC106342819, LOC106305162, LOC106301310, LOC106337557, LOC106299561, LOC106317886, LOC106338263, LOC106319591, LOC106342298, LOC106315657, LOC106300578, LOC106293881, LOC106325708,
LOC106318922, LOC106318383, LOC106322694, LOC106335370, LOC106313772, LOC106344050, LOC106324064, LOC106314082, LOC106340427, LOC106313537, LOC106330714, LOC106324854, LOC106317738, LOC106296831, LOC106301394, LOC106298553, LOC106316742, LOC106327248, LOC106296183, TRNAK-UUU, LOC106295262, LOC106303850, LOC106311604, LOC106312428, LOC106295129,
LOC106318029, LOC106314624, LOC106296514, LOC106332843, LOC106342498, LOC106327975, LOC106299147, LOC106335966, LOC106318017, TRNAD-GUC, LOC106297658, LOC106293246, LOC106313426, LOC106319765, LOC106301888, LOC106303838, LOC106300619, LOC106342762, LOC106317905, TRNAR-UCU, LOC106341884, LOC106329320, LOC106336109, LOC106315451, rpl16,
LOC106294918, LOC106326695, LOC106336327, LOC106306835, LOC106309135, LOC106335857, LOC106305954, LOC106328466, LOC106298315, LOC106301161, LOC106342645, LOC106336545, LOC106308198, LOC106324861, LOC106312538, LOC106320403, LOC106317901, LOC106327334, LOC106295439, LOC106322981, LOC106294655, LOC106323460, LOC106332700, LOC106340603, LOC106304023,
LOC106312244, LOC106295182, LOC106318027, LOC106313392, LOC106314715, LOC106336228, LOC106299142, LOC106334279, LOC106300672, LOC106336469, LOC106310530, LOC106334320, LOC106300687, LOC106318313, LOC106319728, LOC106322259, LOC106313209, LOC106332466, LOC106318159, LOC106311020, LOC106343590, LOC106304085, LOC106335022, LOC106330059, LOC106306585,
LOC106335025, LOC106306588, LOC106302128, LOC106312437, LOC106323694, LOC106334147, LOC106315984, LOC106302124, LOC106311607, LOC106313255, LOC106315476, LOC106323266
